Propanoate metabolism - Lipotes vexillifer (Yangtze River dolphin)
KEGG pathway lve00640
Organism: Lipotes vexillifer (Yangtze River dolphin) (Eukaryotes > Animals > Mammals > Artiodactyla)
Projected from a reference pathway through KEGG orthologs, so not all of it need apply to this organism.
Class: Metabolism > Carbohydrate metabolism

[Propanoyl-CoA metabolism, propanoyl-CoA => succinyl-CoA (module M00741, complete in this genome)]
(1) Propanoyl-CoA => (S)-Methylmalonyl-CoA. ATP + Propanoyl-CoA + HCO3- <=> ADP + Orthophosphate + (S)-Methylmalonyl-CoA (R01859, EC 6.4.1.3). Catalysed by propionyl-CoA carboxylase alpha subunit: PCCA (103079701); propionyl-CoA carboxylase beta subunit: PCCB (103069553).
(2) (S)-Methylmalonyl-CoA <=> (R)-Methylmalonyl-CoA. (R)-Methylmalonyl-CoA <=> (S)-Methylmalonyl-CoA (R02765, EC 5.1.99.1). Catalysed by methylmalonyl-CoA/ethylmalonyl-CoA epimerase: MCEE (103087556).
(3) (R)-Methylmalonyl-CoA <=> Succinyl-CoA (R00833, EC 5.4.99.2). Catalysed by methylmalonyl-CoA mutase: MMUT (103080380).

[Malonate semialdehyde pathway, propanoyl-CoA => acetyl-CoA (module M00013, partly present)]
(1) Propanoyl-CoA <=> Propenoyl-CoA. Electron-transferring flavoprotein + Propanoyl-CoA <=> Reduced electron-transferring flavoprotein + Propenoyl-CoA (R04432, EC 1.3.8.1). Catalysed by butyryl-CoA dehydrogenase: ACADS (103083994). Alternatively: Propanoyl-CoA + Oxygen <=> Propenoyl-CoA + Hydrogen peroxide (R12356, EC 1.3.3.6). Catalysed by acyl-CoA oxidase: ACOX1 (103074495), ACOX3 (103089784).
(2) Propenoyl-CoA <=> 3-Hydroxypropionyl-CoA. 3-Hydroxypropionyl-CoA <=> Propenoyl-CoA + H2O (R03045, EC 4.2.1.17). Catalysed by enoyl-CoA hydratase: ECHS1 (103087811); enoyl-CoA hydratase / 3-hydroxyacyl-CoA dehydrogenase / 3,2-trans-enoyl-CoA isomerase: EHHADH (103073756); enoyl-CoA hydratase / long-chain 3-hydroxyacyl-CoA dehydrogenase: HADHA (103086620).
(3) 3-Hydroxypropionyl-CoA => 3-Hydroxypropanoate. 3-Hydroxypropanoate + CoA <=> 3-Hydroxypropionyl-CoA + H2O (R03158, EC 3.1.2.4). Catalysed by 3-hydroxyisobutyryl-CoA hydrolase: HIBCH (103071603).
(4) 3-Hydroxypropanoate <=> 3-Oxopropanoate. Reaction R01608. No gene is listed for this step.
(5) 3-Oxopropanoate => Acetyl-CoA. 3-Oxopropanoate + CoA + NAD+ <=> Acetyl-CoA + CO2 + NADH + H+ (R00705, EC 1.2.1.18, 1.2.1.27). Catalysed by malonate-semialdehyde dehydrogenase (acetylating) / methylmalonate-semialdehyde dehydrogenase: ALDH6A1 (103076565). Alternatively: 3-Oxopropanoate + CoA + NADP+ <=> Acetyl-CoA + CO2 + NADPH + H+ (R00706, EC 1.2.1.18). Catalysed by malonate-semialdehyde dehydrogenase (acetylating) / methylmalonate-semialdehyde dehydrogenase: ALDH6A1.

[Further reactions]
Propanoyl-CoA <=> Propionyladenylate. Propionyladenylate + CoA <=> AMP + Propanoyl-CoA (R00926, EC 6.2.1.1, 6.2.1.17). Catalysed by acetyl-CoA synthetase: ACSS1 (103073290), ACSS2 (103086968); propionyl-CoA synthetase: ACSS3 (103080134).
Propionyladenylate <=> Propanoate. ATP + Propanoate <=> Diphosphate + Propionyladenylate (R01354, EC 6.2.1.1, 6.2.1.17). Catalysed by acetyl-CoA synthetase: ACSS1, ACSS2; propionyl-CoA synthetase: ACSS3.
Thiamin diphosphate + 2-Oxobutanoate => 2-(alpha-Hydroxypropyl)thiamine diphosphate. 2-Oxobutanoate + Thiamin diphosphate <=> 2-(alpha-Hydroxypropyl)thiamine diphosphate + CO2 (R10996, EC 1.2.4.4). Catalysed by 2-oxoisovalerate dehydrogenase E1 component subunit alpha: BCKDHA (103074708); 2-oxoisovalerate dehydrogenase E1 component subunit beta: BCKDHB (103084139).
2-(alpha-Hydroxypropyl)thiamine diphosphate + Enzyme N6-(lipoyl)lysine <=> Enzyme N6-(S-propyldihydrolipoyl)lysine + Thiamin diphosphate (R10997, EC 1.2.4.4). Catalysed by 2-oxoisovalerate dehydrogenase E1 component subunit alpha: BCKDHA; 2-oxoisovalerate dehydrogenase E1 component subunit beta: BCKDHB.
Enzyme N6-(S-propyldihydrolipoyl)lysine => Enzyme N6-(dihydrolipoyl)lysine + Propanoyl-CoA. Propanoyl-CoA + Enzyme N6-(dihydrolipoyl)lysine <=> CoA + Enzyme N6-(S-propyldihydrolipoyl)lysine (R10998, EC 2.3.1.168). Catalysed by 2-oxoisovalerate dehydrogenase E2 component (dihydrolipoyl transacylase): DBT (103087334).
Enzyme N6-(dihydrolipoyl)lysine => Enzyme N6-(lipoyl)lysine. Enzyme N6-(dihydrolipoyl)lysine + NAD+ <=> Enzyme N6-(lipoyl)lysine + NADH + H+ (R07618, EC 1.8.1.4). Catalysed by dihydrolipoyl dehydrogenase: DLD (103072028).
beta-Alanine <=> 3-Oxopropanoate. beta-Alanine + 2-Oxoglutarate <=> 3-Oxopropanoate + L-Glutamate (R00908, EC 2.6.1.19). Catalysed by 4-aminobutyrate aminotransferase / (S)-3-amino-2-methylpropionate transaminase: ABAT (103074294).
Acetyl-CoA => Malonyl-CoA. ATP + Acetyl-CoA + HCO3- <=> ADP + Orthophosphate + Malonyl-CoA (R00742, EC 6.4.1.2). Catalysed by acetyl-CoA carboxylase / biotin carboxylase 2: ACACB (103089998); acetyl-CoA carboxylase / biotin carboxylase 1: ACACA (103091411).
Malonyl-CoA => Acetyl-CoA. Malonyl-CoA <=> Acetyl-CoA + CO2 (R00233, EC 4.1.1.9). Catalysed by malonyl-CoA decarboxylase: MLYCD (103068972).
(S)-Methylmalonyl-CoA => Propanoyl-CoA. (S)-Methylmalonyl-CoA <=> Propanoyl-CoA + CO2 (R00923, EC 4.1.1.-). Catalysed by ethylmalonyl-CoA/methylmalonyl-CoA decarboxylase: ECHDC1 (103078139).
(S)-Methylmalonate semialdehyde => Propanoyl-CoA. (S)-Methylmalonate semialdehyde + CoA + NAD+ <=> Propanoyl-CoA + CO2 + NADH + H+ (R00935, EC 1.2.1.27). Catalysed by malonate-semialdehyde dehydrogenase (acetylating) / methylmalonate-semialdehyde dehydrogenase: ALDH6A1.
Succinate <=> Succinyl-CoA. GTP + Succinate + CoA <=> GDP + Orthophosphate + Succinyl-CoA (R00432, EC 6.2.1.4). Catalysed by succinyl-CoA synthetase alpha subunit: SUCLG1 (103091630); succinyl-CoA synthetase beta subunit: SUCLA2 (103073630), 103077858.
2-Hydroxybutanoic acid <=> 2-Oxobutanoate. 2-Hydroxybutanoic acid + NAD+ <=> 2-Oxobutanoate + NADH + H+ (R01000, EC 1.1.1.27). Catalysed by L-lactate dehydrogenase: LDHA (103068567), LDHC (103068840), LDHB (103075236).

[Modules complete in this genome]
Propanoyl-CoA metabolism, propanoyl-CoA => succinyl-CoA (M00741)
